glycogen biosynthesis III (from alpha-maltose 1-phosphate) in Candidatus Heritagella intestinalis
Subsystem of SRR22360834_bin.10 (ParkinsonLab/Chicken_microbiome), a genome-scale metabolic model of Candidatus Heritagella intestinalis. It holds 7 reactions and 3 genes.

- Glucose-1-phosphate <=> D-glucose-6-phosphate in the cytosol. alpha-D-Glucose 1-phosphate 1,6-phosphomutase (EC 5.4.2.2, 2.7.5.1), encoded by k141_26494_2805_4148.
- Ribose 1-phosphate <=> ribose-5-phosphate in the cytosol. D-Ribose 1,5-phosphomutase (EC 5.4.2.2, 2.7.5.1), encoded by k141_26494_2805_4148.
- alpha-D-Hexose 1-phosphate <=> alpha-D-Hexose 6-phosphate in the cytosol. alpha-D-Hexose 1-phosphate 1,6-phosphomutase (EC 5.4.2.2, 2.7.5.1), encoded by k141_26494_2805_4148.
- branching glycogen => Glycogen in the cytosol. 1,4-alpha-glucan branching enzyme (glycogen -> bglycogen) (EC 2.4.1.18), encoded by k141_23850_3572_1662 or k141_41829_5495_3705.
- Amylose <=> Glycogen in the cytosol. 1,4-alpha-glucan branching enzyme (EC 2.4.1.18), encoded by k141_23850_3572_1662 or k141_41829_5495_3705.
- Glucose-1-phosphate <=> beta-D-Glucose 6-phosphate in the cytosol. alpha-D-glucose 1,6-phosphomutase (EC 5.4.2.2, 2.7.5.1), encoded by k141_26494_2805_4148.
- Ribose 1-phosphate <=> alpha-D-Ribose 5-phosphate in the cytosol. D-Ribose 1,5-phosphomutase (EC 5.4.2.2, 2.7.5.1), encoded by k141_26494_2805_4148.